# Lysine degradation - Pseudoalteromonas luteoviolacea
KEGG pathway plz00310
Organism: Pseudoalteromonas luteoviolacea (Prokaryotes > Bacteria > other Gammaproteobacteria > Pseudoalteromonas)
Projected from a reference pathway through KEGG orthologs, so not all of it need apply to this organism.
Class: Metabolism > Amino acid metabolism

Reactions:
* 5-Oxopentanoate <=> Glutarate. 5-Oxopentanoate + NAD+ + H2O <=> Glutarate + NADH + H+ (R02401, EC 1.2.1.20). Catalysed by succinate-semialdehyde dehydrogenase / glutarate-semialdehyde dehydrogenase: gabD (S4054249_04225).
* Crotonoyl-CoA => (S)-3-Hydroxybutanoyl-CoA. (S)-3-Hydroxybutanoyl-CoA <=> Crotonoyl-CoA + H2O (R03026, EC 4.2.1.17). Catalysed by 3-hydroxyacyl-CoA dehydrogenase / enoyl-CoA hydratase / 3-hydroxybutyryl-CoA epimerase: fadJ (S4054249_08835); 3-hydroxyacyl-CoA dehydrogenase / enoyl-CoA hydratase / 3-hydroxybutyryl-CoA epimerase / enoyl-CoA isomerase: fadB (S4054249_00050).
* (S)-3-Hydroxybutanoyl-CoA <=> Acetoacetyl-CoA. (S)-3-Hydroxybutanoyl-CoA + NAD+ <=> Acetoacetyl-CoA + NADH + H+ (R01975, EC 1.1.1.35). Catalysed by 3-hydroxyacyl-CoA dehydrogenase / enoyl-CoA hydratase / 3-hydroxybutyryl-CoA epimerase: fadJ; 3-hydroxyacyl-CoA dehydrogenase / enoyl-CoA hydratase / 3-hydroxybutyryl-CoA epimerase / enoyl-CoA isomerase: fadB.
* Acetoacetyl-CoA => Acetyl-CoA. 2 Acetyl-CoA <=> CoA + Acetoacetyl-CoA (R00238, EC 2.3.1.9). Catalysed by acetyl-CoA C-acetyltransferase: S4054249_13900.
* [Dihydrolipoyllysine-residue succinyltransferase] S-glutaryldihydrolipoyllysine => Glutaryl-CoA. Glutaryl-CoA + Enzyme N6-(dihydrolipoyl)lysine <=> CoA + [Dihydrolipoyllysine-residue succinyltransferase] S-glutaryldihydrolipoyllysine (R02571, EC 2.3.1.61). Catalysed by 2-oxoglutarate dehydrogenase E2 component (dihydrolipoamide succinyltransferase): S4054249_12075.
* Enzyme N6-(dihydrolipoyl)lysine => Enzyme N6-(lipoyl)lysine. Enzyme N6-(dihydrolipoyl)lysine + NAD+ <=> Enzyme N6-(lipoyl)lysine + NADH + H+ (R07618, EC 1.8.1.4). Catalysed by dihydrolipoyl dehydrogenase: S4054249_02430, S4054249_23505.
* Cadaverine => 5-Aminopentanal. Cadaverine + 2-Oxoglutarate <=> 5-Aminopentanal + L-Glutamate (R12214, EC 2.6.1.82). Catalysed by putrescine aminotransferase: S4054249_21365.
